One subsystem of Gut microbiome atlas model msp_0704, a genome-scale metabolic model of unclassified Clostridiales 5 (metagenomic species pangenome msp_0704): 7 reactions.
The model file names no subsystems; reactions are grouped by the subsystem or pathway that their identifiers have in BiGG, VMH, KEGG or MetaCyc, so a group may be only a fragment of its pathway.

- Methylisocitrate => Pyruvate + Succinate in the cytosol. (2S,3R)-3-Hydroxybutane-1,2,3-tricarboxylate pyruvate-lyase (EC 4.1.3.30), no gene assigned.
- Glycerone-phosphate => Phosphate + H+ + 2-Oxopropanal in the cytosol. Glycerone-phosphate phospho-lyase (EC 4.2.3.3), no gene assigned.
- ADP + Propionyl phosphate => ATP + H+ + Propionate in the cytosol. ATP:acetate phosphotransferase (EC 2.7.2.1, 2.7.2.15), no gene assigned.
- Propionate + Lactoyl-CoA <=> Propionyl-CoA + L-Lactate in the cytosol. Acetyl-CoA:propanoate CoA-transferase (EC 2.8.3.1), no gene assigned.
- Propionyl-CoA + Electron-transferring flavoprotein <=> Acrylyl-CoA + Reduced electron-transferring flavoprotein in the cytosol. Propanoyl-CoA:(acceptor) 2,3-oxidoreductase (EC 1.3.99.3), no gene assigned.
- Lactoyl-CoA <=> H2O + Acrylyl-CoA in the cytosol. Lactoyl-CoA hydro-lyase (EC 4.2.1.54), no gene assigned.
- CoA + 2-Oxobutyrate + 2 Oxidizedferredoxin <=> CO2 + 2 H+ + Propionyl-CoA + 2 Reducedferredoxin in the cytosol. 2-oxobutanoate:ferredoxin 2-oxidoreductase (CoA-propanoylating) (EC 1.2.7.1, 1.2.7.2), no gene assigned.

Subsystem: Propanoate metabolism